Hyperacusis
Mus musculus, Rat Genome Database disease ontology annotations

An abnormally disproportionate increase in the sensation of loudness in response to auditory stimuli of normal volume. COCHLEAR DISEASES; VESTIBULOCOCHLEAR NERVE DISEASES; FACIAL NERVE DISEASES; STAPES SURGERY; and other disorders may be associated with this condition.

Identifier: DOID:9003539
Synonyms: Auditory Hyperesthesia; Auditory Hyperesthesias; Hyperacuses; Hyperacusia; Hyperacusias; Loudness Perception Disturbance
Parent terms: is a Hearing Disorders
Evidence codes: ISO sequence orthology

Genes annotated directly (97):
- Abcb4 (ATP-binding cassette, sub-family B member 4): ISO from ClinVar PMID:17726488
- Acadm (acyl-Coenzyme A dehydrogenase, medium chain): ISO from ClinVar PMID:11346377
- Adamts2 (ADAM metallopeptidase with thrombospondin type 1 motif 2): ISO from ClinVar PMID:28492532
- Aldh18a1 (aldehyde dehydrogenase 18 family, member A1): ISO from ClinVar PMID:28492532
- Alms1 (ALMS1, centrosome and basal body associated): ISO from ClinVar PMID:28492532
- Atp1a3 (ATPase, Na+/K+ transporting, alpha 3 polypeptide): ISO from ClinVar PMID:25741868
- Atp2a1 (ATPase, Ca++ transporting, cardiac muscle, fast twitch 1): ISO from ClinVar PMID:28492532
- Atp7b (ATPase, copper transporting, beta polypeptide): ISO from ClinVar PMID:18373411
- Atrx (ATRX, chromatin remodeler): ISO from ClinVar PMID:25741868
- Bicd2 (BICD cargo adaptor 2): ISO from ClinVar PMID:28492532
- Braf (B-Raf proto-oncogene, serine/threonine kinase): ISO from ClinVar PMID:17704260
- Brca2 (breast cancer 2, early onset): ISO from ClinVar PMID:10882858
- Btd (biotinidase): ISO from ClinVar PMID:10206677
- Cacna1h (calcium channel, voltage-dependent, T type, alpha 1H subunit): ISO from ClinVar PMID:15048902
- Card11 (caspase recruitment domain family, member 11): ISO from ClinVar PMID:28492532
- Cars2 (cysteinyl-tRNA synthetase 2, mitochondrial): ISO from ClinVar PMID:28492532
- Cdk5rap2 (CDK5 regulatory subunit associated protein 2): ISO from ClinVar PMID:27391121
- Cep152 (centrosomal protein 152): ISO from ClinVar PMID:18414213
- Cftr (CF transmembrane conductance regulator): ISO from ClinVar PMID:11186891
- Chat (choline O-acetyltransferase): ISO from ClinVar PMID:28492532
- Chd5 (chromodomain helicase DNA binding protein 5): ISO from ClinVar PMID:25741868
- Chek2 (checkpoint kinase 2): ISO from ClinVar PMID:10617473
- Chrnb2 (cholinergic receptor nicotinic beta 2 subunit): ISO from ClinVar PMID:26467025
- Coasy (Coenzyme A synthase): ISO from ClinVar PMID:25741868
- Col11a2 (collagen, type XI, alpha 2): ISO from ClinVar PMID:15922184
- Col12a1 (collagen, type XII, alpha 1): ISO from ClinVar PMID:25741868
- Col1a1 (collagen, type I, alpha 1): ISO from ClinVar PMID:16786509
- Col1a2 (collagen, type I, alpha 2): ISO from ClinVar PMID:12362985
- Col2a1 (collagen, type II, alpha 1): ISO from ClinVar PMID:17078022
- Col3a1 (collagen, type III, alpha 1): ISO from ClinVar PMID:20301667
- Col5a1 (collagen, type V, alpha 1): ISO from ClinVar PMID:28492532
- Cps1 (carbamoyl-phosphate synthetase 1): ISO from ClinVar PMID:21120950
- Cr2 (complement receptor 2): ISO from ClinVar PMID:28492532
- Csgalnact1 (chondroitin sulfate N-acetylgalactosaminyltransferase 1): ISO from ClinVar PMID:28492532
- Dctn1 (dynactin 1): ISO from ClinVar PMID:28492532
- Diaph1 (diaphanous related formin 1): ISO from ClinVar PMID:28492532
- Dmd (dystrophin, muscular dystrophy): ISO from ClinVar PMID:25741868
- Dock8 (dedicator of cytokinesis 8): ISO from ClinVar PMID:28492532
- Dsp (desmoplakin): ISO from ClinVar PMID:25741868
- Ears2 (glutamyl-tRNA synthetase 2, mitochondrial): ISO from ClinVar PMID:22492562
- Eln (elastin): ISO from ClinVar PMID:10942104
- Emc1 (ER membrane protein complex subunit 1): ISO from ClinVar PMID:25741868
- Fasl (Fas ligand): ISO from ClinVar PMID:28492532
- Fat1 (FAT atypical cadherin 1): ISO from ClinVar PMID:28492532
- Fbn2 (fibrillin 2): ISO from ClinVar PMID:24033266
- Flna (filamin, alpha): ISO from ClinVar PMID:25741868
- Gfer (growth factor, augmenter of liver regeneration): ISO from ClinVar PMID:25741868
- Hcn4 (hyperpolarization-activated, cyclic nucleotide-gated K+ 4): ISO from ClinVar PMID:25741868
- Hexa (hexosaminidase A): ISO from ClinVar PMID:23852624
- Kcnt1 (potassium channel, subfamily T, member 1): ISO from ClinVar PMID:25741868
- Kdm5b (lysine demethylase 5B): ISO from ClinVar PMID:28492532
- Kdm5c (lysine demethylase 5C): ISO from ClinVar PMID:28492532
- Kit (Kit proto-oncogene receptor tyrosine kinase): ISO from ClinVar PMID:25741868
- Lig4 (ligase IV, DNA, ATP-dependent): ISO from ClinVar PMID:28492532
- Lrsam1 (leucine rich repeat and sterile alpha motif containing 1): ISO from ClinVar PMID:25741868
- Ltbp2 (latent transforming growth factor beta binding protein 2): ISO from ClinVar PMID:28492532
- Lzts1 (leucine zipper, putative tumor suppressor 1): ISO from ClinVar PMID:28492532
- Map2k2 (mitogen-activated protein kinase kinase 2): ISO from ClinVar PMID:16439621
- Mcph1 (microcephaly, primary autosomal recessive 1): ISO from ClinVar PMID:28492532
- Mlh1 (mutL homolog 1): ISO from ClinVar PMID:25741868
- Morc2a (microrchidia 2A): ISO from ClinVar PMID:25741868
- Mpi (mannose phosphate isomerase): ISO from ClinVar PMID:28492532
- Mrpl3 (mitochondrial ribosomal protein L3): ISO from ClinVar PMID:28492532
- Mrtfa (myocardin related transcription factor A): ISO from ClinVar PMID:28492532
- mt-Atp6 (ATP synthase 6, mitochondrial): ISO from ClinVar PMID:25741868
- mt-Ta (tRNA alanine, mitochondrial): ISO from ClinVar PMID:16476954
- mt-Te (tRNA glutamic acid, mitochondrial): ISO from ClinVar PMID:28027978
- Myo7a (myosin VIIA): ISO from ClinVar PMID:18181211
- Nadk2 (NAD kinase 2, mitochondrial): ISO from ClinVar PMID:28492532
- Neb (nebulin): ISO from ClinVar PMID:25205138
- Nsd1 (nuclear receptor-binding SET-domain protein 1): ISO from ClinVar PMID:15942875
- Opa3 (optic atrophy 3): ISO from ClinVar PMID:25741868
- Pccb (propionyl Coenzyme A carboxylase, beta polypeptide): ISO from ClinVar PMID:28492532
- Pcnt (pericentrin (kendrin)): ISO from ClinVar PMID:28492532
- Pogz (pogo transposable element with ZNF domain): ISO from ClinVar PMID:25741868
- Pole (polymerase (DNA directed), epsilon): ISO from ClinVar PMID:28492532
- Polg (polymerase (DNA directed), gamma): ISO from ClinVar PMID:28492532
- Ret (ret proto-oncogene): ISO from ClinVar PMID:25741868
- Runx1 (runt related transcription factor 1): ISO from ClinVar PMID:23753029
- Ryr1 (ryanodine receptor 1, skeletal muscle): ISO from ClinVar PMID:25741868
- Sacs (sacsin): ISO from ClinVar PMID:19779133
- Scn5a (sodium channel, voltage-gated, type V, alpha): ISO from ClinVar PMID:12106943
- Slc2a1 (solute carrier family 2 (facilitated glucose transporter), member 1): ISO from ClinVar PMID:25741868
- Slc2a10 (solute carrier family 2 (facilitated glucose transporter), member 10): ISO from ClinVar PMID:17935213
- Slc39a13 (solute carrier family 39 (metal ion transporter), member 13): ISO from ClinVar PMID:28492532
- Slc6a8 (solute carrier family 6 (neurotransmitter transporter, creatine), member 8): ISO from ClinVar PMID:25741868
- Smad3 (SMAD family member 3): ISO from ClinVar PMID:25741868
- Spg11 (SPG11, spatacsin vesicle trafficking associated): ISO from ClinVar PMID:18079167
- Stra6 (stimulated by retinoic acid gene 6): ISO from ClinVar PMID:19839040
- Syne2 (spectrin repeat containing, nuclear envelope 2): ISO from ClinVar PMID:28492532
- Tbx1 (T-box 1): ISO from ClinVar PMID:28492532
- Tlk2 (tousled-like kinase 2 (Arabidopsis)): ISO from ClinVar PMID:28492532
- Tmc1 (transmembrane channel-like gene family 1): ISO from ClinVar PMID:24033266
- Tnfrsf13b (tumor necrosis factor receptor superfamily, member 13b): ISO from ClinVar PMID:16007086
- Tnxb (tenascin XB): ISO from ClinVar PMID:25741868
- Yars2 (tyrosyl-tRNA synthetase 2 (mitochondrial)): ISO from ClinVar PMID:25741868
- Zswim6 (zinc finger SWIM-type containing 6): ISO from ClinVar PMID:28492532

Genes annotated directly: ISO from ClinVar (25):
Son Atp2b1 Dhx29 Sms Scn8a Dync1h1 Pnpla3 Ppp2r2b Zfp469 Chd8 Ank2 Chd2 Shank2 Hnrnpu Cryaa Ago2 mt-Nd4 Nfib Scaf1 Tfg Hspb1 Lrp5 Nprl3 Ltbp4 Ash1l
